Organism: Corynebacterium mustelae. Proteins placed by automatic annotation (unreviewed entries).

Member: cytochrome-c oxidase (EC 7.1.1.9). Genes: ctaD (CMUST_12565, A0A0G3H4R4)
  4 Fe(II)-[cytochrome c] + O2 + 8 H(+)(in) = 4 Fe(III)-[cytochrome c] + 2 H2O + 4 H(+)(out) [RHEA:11436]

Pathway: oxidative phosphorylation (energy metabolism) in Corynebacterium mustelae.
